Organism: Chenopodium quinoa
Source: MapMan bin assignment (PLAZA 5.0)

Isochorismate synthase (2):
LOC110702190, LOC110724810

MapMan bin: Phytohormone action > salicylic acid > biosynthesis
Identifier: 11.8.1
Parent bin: Phytohormone action > salicylic acid
Child terms with annotated genes: Phytohormone action > salicylic acid > biosynthesis > isochorismate synthase (2)
